Lycopene biosynthesis in Leptolyngbya iicbica LK

Class: Carotenoid biosynthesis. Proteins placed by automatic annotation (unreviewed entries).

Member: 9,9'-di-cis-zeta-carotene desaturase (EC 1.3.5.6). Genes: zds (DYY88_20400, A0A4V2E1X6)
  9,9'-di-cis-zeta-carotene + 2 a quinone = 7,7',9,9'-tetra-cis-lycopene + 2 a quinol [RHEA:30955]
Other members. Genes: pds (DYY88_08880, A0A4Q7E6W7)
